Organism: Croceibacterium atlanticum. Proteins placed by automatic annotation (unreviewed entries).

Sub-pathway: acetoacetate and fumarate from L-phenylalanine
Step 1 of 6: phenylalanine 4-monooxygenase (EC 1.14.16.1). Genes: phhA (WYH_02096, A0A0F7KWH8)
  (6R)-L-erythro-5,6,7,8-tetrahydrobiopterin + L-phenylalanine + O2 = (4aS,6R)-4a-hydroxy-L-erythro-5,6,7,8-tetrahydrobiopterin + L-tyrosine [RHEA:20273]

Not placed at a step:
Other members. Genes: WYH_01852 (A0A0F7KQX6)

Pathway: L-phenylalanine degradation (amino-acid degradation) in Croceibacterium atlanticum.
